Glutathione biosynthesis in Methyloglobulus morosus KoM1

Class: Sulfur metabolism. Proteins placed by automatic annotation (unreviewed entries).

Sub-pathway: glutathione from L-cysteine and L-glutamate
Step 1 of 2: glutamate--cysteine ligase (EC 6.3.2.2). Genes: gshA (MGMO_112c00060, V5C381)
  L-cysteine + L-glutamate + ATP = gamma-L-glutamyl-L-cysteine + ADP + phosphate + H(+) [RHEA:13285]
Step 2 of 2: glutathione synthase (EC 6.3.2.3). Genes: gshB (MGMO_116c00090, V5BSX6)
  gamma-L-glutamyl-L-cysteine + glycine + ATP = glutathione + ADP + phosphate + H(+) [RHEA:13557]
